Phosphatidylglycerol biosynthesis in Acinetobacter larvae

Class: Phospholipid metabolism. Proteins placed by automatic annotation (unreviewed entries).

Sub-pathway: phosphatidylglycerol from CDP-diacylglycerol
Step 2 of 2: phosphatidylglycerophosphatase (EC 3.1.3.27). Genes: BFG52_16370 (A0A1B2M3J4)
  a 1,2-diacyl-sn-glycero-3-phospho-(1'-sn-glycero-3'-phosphate) + H2O = a 1,2-diacyl-sn-glycero-3-phospho-(1'-sn-glycerol) + phosphate [RHEA:33751]
